A KEGG organism pathway
Organism: Nitrosopumilus sp. K4 (Prokaryotes > Archaea > Nitrososphaerota > Nitrosopumilus)
Projected from a reference pathway through KEGG orthologs, so not all of it need apply to this organism.

Genes:
  NsoK4_04725: anthranilate synthase component I family protein [K01657; EC 4.1.3.27]
  NsoK4_04730: aminodeoxychorismate/anthranilate synthase component II [K01658; EC 4.1.3.27]
  lsrF (NsoK4_02355): 3-hydroxy-5-phosphonooxypentane-2,4-dione thiolase [K08321; EC 2.3.1.245]
  NsoK4_05280: ABC transporter substrate-binding protein [K02035]
  NsoK4_03330: ABC transporter permease [K02033]
  NsoK4_03325: ABC transporter permease [K02034]
  NsoK4_02405: ABC transporter ATP-binding protein [K02031]
  NsoK4_05100: ABC transporter ATP-binding protein [K02032]
  secY (NsoK4_06540): preprotein translocase subunit SecY [K03076]
  ftsY (NsoK4_06570): signal recognition particle-docking protein FtsY [K03110]
  ffh (NsoK4_05700): signal recognition particle protein [K03106; EC 3.6.5.4]

The pathway described above: Quorum sensing - Nitrosopumilus sp. K4
KEGG pathway nip02024
Class: Cellular Processes > Cellular community - prokaryotes
